Quorum sensing - Flavihumibacter fluvii
KEGG pathway flc02024
Organism: Flavihumibacter fluvii (Prokaryotes > Bacteria > Bacteroidota > Flavihumibacter)
The steps and any description are KEGG's general ones. This genome's genes are matched to them by orthology.
Class: Cellular Processes > Cellular community - prokaryotes

Genes
- KJS93_04560: anthranilate synthase component I family protein [K01657; EC 4.1.3.27]
- KJS93_04565: aminodeoxychorismate/anthranilate synthase component II [K01658; EC 4.1.3.27]
- KJS93_10390: long-chain fatty acid--CoA ligase [K01897; EC 6.2.1.3]
- KJS93_12685: AMP-binding protein [K01897; EC 6.2.1.3]
- KJS93_14410: long-chain fatty acid--CoA ligase [K01897; EC 6.2.1.3]
- KJS93_01820: Crp/Fnr family transcriptional regulator [K10914]
- ribD (KJS93_01260): bifunctional diaminohydroxyphosphoribosylaminopyrimidine deaminase/5-amino-6-(5-phosphoribosylamino)uracil reductase RibD [K11752; EC 3.5.4.26, 1.1.1.193]
- KJS93_11175: peptidase domain-containing ABC transporter [K20344]
- KJS93_11180: HlyD family secretion protein [K20345]
- KJS93_08790: ABC transporter substrate-binding protein [K02035]
- KJS93_06560: ABC transporter permease [K02033]
- KJS93_15885: ABC transporter permease [K02034]
- yidC (KJS93_09520): membrane protein insertase YidC [K03217]
- secDF (KJS93_09015): protein translocase subunit SecDF [K12257]
- secE (KJS93_10675): preprotein translocase subunit SecE [K03073]
- secG (KJS93_08680): preprotein translocase subunit SecG [K03075]
- secY (KJS93_09250): preprotein translocase subunit SecY [K03076]
- yajC (KJS93_08985): preprotein translocase subunit YajC [K03210]
- secA (KJS93_00715): preprotein translocase subunit SecA [K03070; EC 7.4.2.8]
- ftsY (KJS93_08490): signal recognition particle-docking protein FtsY [K03110]
- ffh (KJS93_12040): signal recognition particle protein [K03106; EC 3.6.5.4]
- KJS93_00110: phospholipase C, phosphocholine-specific [K01114; EC 3.1.4.3]
